Organism: Oryza sativa ssp. indica
Source: MapMan bin assignment (PLAZA 5.0)

Genes assigned to this bin (3):
- OsR498G0815964500.01
- OsR498G0917165300.01
- OsR498G1018700800.01

MapMan bin: Cell wall organisation > pectin > modification and degradation > polygalacturonase activities > non-catalytic polygalacturonase regulator
Identifier: 21.3.5.1.4
Parent bin: Cell wall organisation > pectin > modification and degradation > polygalacturonase activities
